Fatty acid reduction for biolumincescence in Streptomyces broussonetiae

Class: Lipid metabolism. Proteins placed by automatic annotation (unreviewed entries).

Member: long-chain-fatty-acyl-CoA reductase (EC 1.2.1.50). Genes: GQF42_41920 (A0A6I6NIK7)
  a long-chain fatty aldehyde + NADP(+) + CoA = a long-chain fatty acyl-CoA + NADPH + H(+) [RHEA:15437]
